Pentose phosphate pathway in Boudabousia tangfeifanii VUL4 3

Genome GCF_001856685.1 (Actinomycetota); 4 of 8 orthologous groups present.

- Pgl, 6-phosphogluconolactonase (COG0363; EC 3.1.1.31): BK816_RS02720 (WP_071163813.1, 255 aa)
- Rpe, Ribulose-5-phosphate 3-epimerase (COG0036; EC 5.1.3.1): BK816_RS04400 (WP_071164096.1, 221 aa)
- RpiB, Ribose 5-phosphate isomerase B (COG0698; EC 5.3.1.6): BK816_RS03090 (WP_071163870.1, 148 aa)
- TktA, Transketolase (COG0021; EC 2.2.1.1): BK816_RS04235 (WP_071164066.1, 688 aa)
Not found in this genome: Zwf (COG0364), Gnd (COG0362), RpiA (COG0120), TalB (COG0176)
